# Exopolysaccharide biosynthesis - Paracoccus contaminans
KEGG pathway pcon00543
Organism: Paracoccus contaminans (Prokaryotes > Bacteria > Alphaproteobacteria > Paracoccus)
Projected from a reference pathway through KEGG orthologs, so not all of it need apply to this organism.
Class: Metabolism > Glycan biosynthesis and metabolism

[Genes]
* B0A89_09255: serine O-acetyltransferase [K00640; EC 2.3.1.30]
* B0A89_04300: hypothetical protein [K16566]
* B0A89_04255: succinoglycan biosynthesis protein exoa [K16557; EC 2.4.-.-]
* B0A89_04260: succinoglycan biosynthesis protein exom [K16556; EC 2.4.-.-]
* B0A89_13270: hypothetical protein [K16555; EC 2.4.-.-]
* B0A89_04335: hypothetical protein [K25911]
